N(7)-methylguanine-tRNA biosynthesis in Enterovibrio norvegicus FF-454

Class: tRNA modification. Proteins placed by automatic annotation (unreviewed entries).

Member: tRNA (guanine(46)-N(7))-methyltransferase (EC 2.1.1.33). Genes: trmB (A1OK_05835, A0A1E5CFJ3)
  guanosine(46) in tRNA + S-adenosyl-L-methionine = N(7)-methylguanosine(46) in tRNA + S-adenosyl-L-homocysteine [RHEA:42708]
